L-valine biosynthesis in Litorivicinus lipolyticus

Class: Amino-acid biosynthesis. Proteins placed by automatic annotation (unreviewed entries).

Sub-pathway: L-valine from pyruvate
Step 1 of 4: acetolactate synthase (EC 2.2.1.6). Genes: GH975_10045 (A0A5Q2Q9G1), ilvN (GH975_10040, A0A5Q2QFX6)
  2 pyruvate + H(+) = (2S)-2-acetolactate + CO2 [RHEA:25249]
Step 2 of 4: ketol-acid reductoisomerase (NADP(+)) (EC 1.1.1.86); ketol-acid reductoisomerase [NAD(P)(+)] (EC 1.1.1.383). Genes: ilvC (GH975_10035, A0A5Q2QFT7)
  (2R)-2,3-dihydroxy-3-methylbutanoate + NADP(+) = (2S)-2-acetolactate + NADPH + H(+) [RHEA:22068]
  (2R,3R)-2,3-dihydroxy-3-methylpentanoate + NADP(+) = (S)-2-ethyl-2-hydroxy-3-oxobutanoate + NADPH + H(+) [RHEA:13493]
Step 3 of 4: dihydroxy-acid dehydratase (EC 4.2.1.9). Genes: ilvD (GH975_00435, A0A5Q2QA70)
  (2R,3R)-2,3-dihydroxy-3-methylpentanoate = (S)-3-methyl-2-oxopentanoate + H2O [RHEA:27694]
  (2R)-2,3-dihydroxy-3-methylbutanoate = 3-methyl-2-oxobutanoate + H2O [RHEA:24809]
Step 4 of 4: branched-chain-amino-acid transaminase (EC 2.6.1.42). Genes: ilvE (GH975_00405, A0A5Q2QAL6)
  L-leucine + 2-oxoglutarate = 4-methyl-2-oxopentanoate + L-glutamate [RHEA:18321]
  L-valine + 2-oxoglutarate = 3-methyl-2-oxobutanoate + L-glutamate [RHEA:24813]
  L-isoleucine + 2-oxoglutarate = (S)-3-methyl-2-oxopentanoate + L-glutamate [RHEA:24801]
